A KEGG organism pathway
Organism: Litorivicinus lipolyticus (Prokaryotes > Bacteria > other Gammaproteobacteria > Litorivicinus)
Derived from the reference map by orthology, which does not show that the pathway is active here.

## Interactions and regulation (reference wiring, genes placed by orthology)
- GH975_02835 [MMAB] activates Cob(II)alamin by binding.
- Cobamide coenzyme activates scpA.
- Cobamide coenzyme binds meaB.
- meaB binds scpA.

## Genes
- GH975_02835: cob(I)yrinic acid a,c-diamide adenosyltransferase [K00798; EC 2.5.1.17]
- meaB (GH975_04415): methylmalonyl Co-A mutase-associated GTPase MeaB [K07588; EC 3.6.5.-]
- scpA (GH975_04420): methylmalonyl-CoA mutase [K01847; EC 5.4.99.2]
- metH (GH975_08895): methionine synthase [K00548; EC 2.1.1.13]

This pathway is Cobalamin transport and metabolism - Litorivicinus lipolyticus.
KEGG pathway llp04980
Class: Organismal Systems > Digestive system
